TRNA-queuosine biosynthesis in Flammeovirga aprica JL-4

Class: tRNA modification. Proteins placed by automatic annotation (unreviewed entries).

Member: tRNA-guanosine(34) preQ1 transglycosylase (EC 2.4.2.29). Genes: tgt (HHU12_01665, A0A7X9P0Z7)
  7-aminomethyl-7-carbaguanine + guanosine(34) in tRNA = 7-aminomethyl-7-carbaguanosine(34) in tRNA + guanine [RHEA:24104]
Member: S-adenosylmethionine:tRNA ribosyltransferase-isomerase (EC 2.4.99.17). Genes: queA (HHU12_08160, A0A7X9P1N8), queA (HHU12_29335, A0A7X9XCR9)
  7-aminomethyl-7-carbaguanosine(34) in tRNA + S-adenosyl-L-methionine = epoxyqueuosine(34) in tRNA + adenine + L-methionine + 2 H(+) [RHEA:32155]
Member: epoxyqueuosine reductase (EC 1.17.99.6). Genes: queG (HHU12_08005, A0A7X9P2D2)
  epoxyqueuosine(34) in tRNA + AH2 = queuosine(34) in tRNA + A + H2O [RHEA:32159]
